Dimethylallyl diphosphate biosynthesis in Arcobacter caeni

Class: Isoprenoid biosynthesis. Proteins placed by automatic annotation (unreviewed entries).

Sub-pathway: dimethylallyl diphosphate from (2E)-4-hydroxy-3-methylbutenyl diphosphate
Step 1 of 1: 4-hydroxy-3-methylbut-2-enyl diphosphate reductase (EC 1.17.7.4). Genes: ispH (B0174_05685, A0A363D1M0)
  dimethylallyl diphosphate + 2 oxidized [2Fe-2S]-[ferredoxin] + H2O = (2E)-4-hydroxy-3-methylbut-2-enyl diphosphate + 2 reduced [2Fe-2S]-[ferredoxin] + 2 H(+) [RHEA:24825]
  isopentenyl diphosphate + 2 oxidized [2Fe-2S]-[ferredoxin] + H2O = (2E)-4-hydroxy-3-methylbut-2-enyl diphosphate + 2 reduced [2Fe-2S]-[ferredoxin] + 2 H(+) [RHEA:24488]
